A KEGG organism pathway
Organism: Yimella sp. cx-51 (Prokaryotes > Bacteria > Actinomycetota > Yimella)
Derived from the reference map by orthology, which does not show that the pathway is active here.

## Reactions
  (6Z,9Z,12Z,15Z,18Z,21Z)-Tetracosahexaenoyl-CoA => (2E,6Z,9Z,12Z,15Z,18Z,21Z)-Tetracosaheptaenoyl-CoA. (6Z,9Z,12Z,15Z,18Z,21Z)-Tetracosahexaenoyl-CoA + Oxygen <=> (2E,6Z,9Z,12Z,15Z,18Z,21Z)-Tetracosaheptaenoyl-CoA + Hydrogen peroxide (R07934, EC 1.3.3.6). Catalysed by acyl-CoA oxidase: J5M86_12090.
  (6Z,9Z,12Z,15Z,18Z)-Tetracosapentaenoyl-CoA => (2E,6Z,9Z,12Z,15Z,18Z)-Tetracosahexaenoyl-CoA. (6Z,9Z,12Z,15Z,18Z)-Tetracosapentaenoyl-CoA + Oxygen <=> (2E,6Z,9Z,12Z,15Z,18Z)-Tetracosahexaenoyl-CoA + Hydrogen peroxide (R07950, EC 1.3.3.6). Catalysed by acyl-CoA oxidase: J5M86_12090.
  Palmitoyl-CoA => Hexadecanoic acid. Palmitoyl-CoA + H2O <=> CoA + Hexadecanoic acid (R01274, EC 3.1.2.2, 3.1.2.20, 3.1.2.-). Catalysed by acyl-CoA thioesterase I: J5M86_10660; acyl-CoA thioesterase II: J5M86_09965.
  Links Stearoyl-CoA and Oleoyl-CoA. Stearoyl-CoA + NADPH + H+ + Oxygen <=> Oleoyl-CoA + NADP+ + 2 H2O (R12048, EC 1.14.19.-). Catalysed by NADPH-dependent stearoyl-CoA 9-desaturase: J5M86_13415, J5M86_05960; stearoyl-CoA 9-desaturase NADPH oxidoreductase: J5M86_13410, J5M86_05955.

Name of this pathway: Biosynthesis of unsaturated fatty acids - Yimella sp. cx-51
KEGG pathway yim01040
Class: Metabolism > Lipid metabolism
